Folate transport and metabolism - Halalkaliarchaeum desulfuricum
KEGG pathway hdf04981
Organism: Halalkaliarchaeum desulfuricum (Prokaryotes > Archaea > Methanobacteriota > Halalkaliarchaeum)
The steps and any description are KEGG's general ones. This genome's genes are matched to them by orthology.
Class: Organismal Systems > Digestive system

Genes:
- folA (AArcSl_1946): dihydrofolate reductase [K00287; EC 1.5.1.3]
- folA2 (AArcSl_2202): dihydrofolate reductase [K00287; EC 1.5.1.3]
- metH2 (AArcSl_2535): 5-methyltetrahydrofolate--homocysteine methyltransferase [K00548; EC 2.1.1.13]
- thyA (AArcSl_2201): thymidylate synthase [K00560; EC 2.1.1.45]
- glyA (AArcSl_1003): glycine hydroxymethyltransferase [K00600; EC 2.1.2.1]
- glyA2 (AArcSl_2521): glycine hydroxymethyltransferase [K00600; EC 2.1.2.1]
